Disease: Inherited Peripheral Neuropathy
Species: Mus musculus
Database: Rat Genome Database disease ontology annotations
Identifier: DOID:9006079
Parent terms: is a peripheral nervous system disease
Child terms with annotated genes: autosomal recessive distal hereditary motor neuronopathy 8 (1)
Evidence codes: ISO sequence orthology

Genes annotated directly (1):
- Hint1 (histidine triad nucleotide binding protein 1): ISO from CTD PMID:22961002

Further genes annotated to more specific terms (1):
- Sord (sorbitol dehydrogenase)
